MapMan bin: Protein biosynthesis > ribosome biogenesis > small ribosomal subunit (SSU) > SSU proteome > component RPS23
Species: Zostera marina
Database: MapMan bin assignment (PLAZA 5.0)
Identifier: 17.1.3.1.24
Parent bin: Protein biosynthesis > ribosome biogenesis > small ribosomal subunit (SSU) > SSU proteome

Genes assigned to this bin (3):
- Zosma04g16560
- Zosma01g17520
- Zosma04g25720
